Glutamine biosynthesis in Celeribacter indicus P73

Genome GCF_000819565.1 (Alphaproteobacteria); 5 of 6 orthologous groups present.

- GlnA, Glutamine synthetase (COG0174; EC 6.3.1.2): P73_RS00675 (WP_043868024.1, 434 aa), P73_RS08315 (WP_043869253.1, 468 aa), P73_RS17765 (WP_043870606.1, 448 aa), P73_RS17775 (WP_043870608.1, 451 aa)
  L-glutamate + NH4(+) + ATP = L-glutamine + ADP + phosphate + H(+)
- GltB1, Glutamate synthase domain 1 (COG0067; EC 1.4.1.13): P73_RS00690 (WP_043868026.1, 296 aa), P73_RS01465 (WP_043868151.1, 1511 aa)
  2 L-glutamate + NADP(+) = L-glutamine + 2-oxoglutarate + NADPH + H(+)
- GltB2, Glutamate synthase domain 2 (COG0069; EC 1.4.1.13): P73_RS00680 (WP_043868025.1, 441 aa), P73_RS01465 (WP_043868151.1, 1511 aa), P73_RS02355 (WP_082033097.1, 510 aa)
  2 L-glutamate + NADP(+) = L-glutamine + 2-oxoglutarate + NADPH + H(+)
- GltB3, Glutamate synthase domain 3 (COG0070; EC 1.4.1.13): P73_RS00685 (WP_139267180.1, 228 aa), P73_RS01465 (WP_043868151.1, 1511 aa)
  2 L-glutamate + NADP(+) = L-glutamine + 2-oxoglutarate + NADPH + H(+)
- GltD, NADPH-dependent glutamate synthase small chain (COG0493; EC 1.4.1.13): P73_RS01460 (WP_043868150.1, 477 aa), P73_RS15265 (WP_043870235.1, 445 aa)
  2 L-glutamate + NADP(+) = L-glutamine + 2-oxoglutarate + NADPH + H(+)
Not found in this genome: GdhA (COG0334)
